# Cell cycle organisation > germline development > male germ cell division > regulatory factor (DUO3)

Organism: Fragaria vesca
Source: MapMan bin assignment (PLAZA 5.0)

Genes assigned to this bin (1):
- FvH4_3g02070

Identifier: 13.7.1.3
Parent bin: Cell cycle organisation > germline development > male germ cell division
